AGORA2 Lachnospiraceae nov ERR1022277: genome-scale metabolic model of Lachnospiraceae nov ERR1022277 (version 2.01)
AGORA2 reconstructs the metabolism of human-associated microbes: drafts from KBase/ModelSEED refined with the DEMETER pipeline (Heinken et al. 2023, PMID 36658342).

The model has 974 reactions, 904 metabolites and 555 genes. Metabolites by compartment: cytoplasm 797, extracellular 107.
Reactions are grouped by the subsystem they have in other AGORA2 strains.

Subsystems (reactions, genes):
- Glycerophospholipid metabolism: 146, 23
- Exchange/demand reaction: 118, 110
- Transport, extracellular: 115, 65
- Fatty acid synthesis: 99, 9
- Nucleotide interconversion: 38, 23
- Cell wall biosynthesis: 30, 21
- Glycolysis/gluconeogenesis: 29, 24
- Valine, leucine, and isoleucine metabolism: 23, 12
- Folate metabolism: 20, 16
- Peptide metabolism: 18, 3
- Methionine and cysteine metabolism: 17, 15
- Pyruvate metabolism: 16, 18
- NAD metabolism: 15, 9
- Arginine and proline metabolism: 14, 17
- Terpenoid backbone biosynthesis: 14, 12
- Ubiquinone and other terpenoid-quinone biosynthesis: 13, 0
- Glycine, serine, alanine, and threonine metabolism: 13, 12
- Pyrimidine synthesis: 12, 20
- Purine synthesis: 11, 10
- Histidine metabolism: 11, 12
- Phenylalanine metabolism: 11, 12
- Pentose phosphate pathway: 11, 11
- Aminosugar metabolism: 10, 10
- Vitamin B2 metabolism: 10, 9
- Tryptophan metabolism: 9, 8
- Thiamine metabolism: 9, 13
- Starch and sucrose metabolism: 9, 6
- Fatty acid oxidation: 8, 4
- Alanine and aspartate metabolism: 8, 10
- Vitamin B6 metabolism: 7, 7
- Purine catabolism: 7, 4
- Vitamin B12 metabolism: 7, 1
- CoA synthesis: 7, 5
- Pyrimidine catabolism: 7, 6
- Urea cycle: 6, 5
- Respiration: 6, 7
- Citric acid cycle: 6, 4
- Glutamate metabolism: 6, 9
- Lysine metabolism: 5, 6
- Galactose metabolism: 5, 9
- Propanoate metabolism: 4, 5
- Butanoate metabolism: 4, 4
- Nucleotide salvage pathway: 4, 3
- Biotin metabolism: 4, 7
- Cholesterol metabolism: 4, 3
- Beta-alanine metabolism: 3, 1
- Glyoxylate and dicarboxylate metabolism: 3, 4
- Unassigned: 3, 3
- Tyrosine metabolism: 3, 5
- Glutathione metabolism: 2, 3
- Nucleotide sugar metabolism: 2, 3
- Aminobenzoate degradation: 1, 3
- Benzoate degradation: 1, 1
- Heme synthesis: 1, 1
- Fructose and mannose metabolism: 1, 1
- tRNA Charging: 1, 1
- Tetrahydrobiopterin metabolism: 1, 2
- Oxidative phosphorylation: 1, 1
- Lipopolysaccharide biosynthesis: 1, 1
- ROS detoxification: 1, 2
- Sulfur metabolism: 1, 1
- Pentose and glucuronate interconversions: 1, 0
- Reactions with no subsystem: 1, 0